Organism: Fragaria vesca
Source: MapMan bin assignment (PLAZA 5.0)

Genes assigned to this bin (4):
FvH4_2g17730, FvH4_1g04160, FvH4_5g00950, FvH4_3g17590

MapMan bin: Solute transport > carrier-mediated transport > BART superfamily > BASS family > 2-keto acid transporter (BAT)
Identifier: 24.2.5.1.1
Parent bin: Solute transport > carrier-mediated transport > BART superfamily > BASS family
